PpGpp biosynthesis in Mycobacterium syngnathidarum

Class: Purine metabolism. Proteins placed by automatic annotation (unreviewed entries).

Sub-pathway: ppGpp from GTP
Step 1 of 2: GTP diphosphokinase (EC 2.7.6.5). Genes: BKG61_02655 (A0A1Q9WCT6)
  GTP + ATP = guanosine 3'-diphosphate 5'-triphosphate + AMP [RHEA:22088]
